One carbon pool by folate - Ensifer sp. PDNC004
KEGG pathway enp00670
Organism: Ensifer sp. PDNC004 (Prokaryotes > Bacteria > Alphaproteobacteria > Ensifer)
Genes are placed on KEGG's reference pathway by orthology. The organism may not use every step.
Class: Metabolism > Metabolism of cofactors and vitamins

[C1-unit interconversion, prokaryotes (module M00140, complete in this genome)]
1. Tetrahydrofolate <=> 5,10-Methylenetetrahydrofolate. 5,10-Methylenetetrahydrofolate + Glycine + H2O <=> Tetrahydrofolate + L-Serine (R00945, EC 2.1.2.1). Catalysed by glycine hydroxymethyltransferase: JVX98_15890.
2. 5,10-Methylenetetrahydrofolate <=> 5,10-Methenyltetrahydrofolate. 5,10-Methylenetetrahydrofolate + NADP+ <=> 5,10-Methenyltetrahydrofolate + NADPH (R01220, EC 1.5.1.5). Catalysed by methylenetetrahydrofolate dehydrogenase (NADP+) / methenyltetrahydrofolate cyclohydrolase: folD (JVX98_18870).
3. 5,10-Methenyltetrahydrofolate <=> 10-Formyltetrahydrofolate. 5,10-Methenyltetrahydrofolate + H2O <=> 10-Formyltetrahydrofolate + H+ (R01655, EC 3.5.4.9). Catalysed by methylenetetrahydrofolate dehydrogenase (NADP+) / methenyltetrahydrofolate cyclohydrolase: folD.
4. 10-Formyltetrahydrofolate <=> Tetrahydrofolate. Tetrahydrofolate + Formate + ATP <=> ADP + Orthophosphate + 10-Formyltetrahydrofolate (R00943, EC 6.3.4.3). Catalysed by formate--tetrahydrofolate ligase: JVX98_27595.

[Betaine biosynthesis, choline => betaine (module M00555, complete in this genome)]
1. Choline => Betaine aldehyde. Choline + Acceptor <=> Betaine aldehyde + Reduced acceptor (R01025, EC 1.1.99.1). Catalysed by choline dehydrogenase: betA (JVX98_17445).
2. Betaine aldehyde => Betaine. Betaine aldehyde + NAD+ + H2O <=> Betaine + NADH + 2 H+ (R02565, EC 1.2.1.8). Catalysed by betaine-aldehyde dehydrogenase: betB (JVX98_17440), JVX98_24210. Alternatively: Betaine aldehyde + NADP+ + H2O <=> Betaine + NADPH + 2 H+ (R02566, EC 1.2.1.8). Catalysed by betaine-aldehyde dehydrogenase: betB, JVX98_24210.

[Methionine degradation (module M00035, partly present)]
1. L-Methionine => S-Adenosyl-L-methionine. Orthophosphate + Diphosphate + S-Adenosyl-L-methionine <=> ATP + L-Methionine + H2O (R00177, EC 2.5.1.6). Catalysed by S-adenosylmethionine synthetase: JVX98_20305.
2. S-Adenosyl-L-methionine => S-Adenosyl-L-homocysteine. S-Adenosyl-L-methionine + DNA cytosine <=> S-Adenosyl-L-homocysteine + 5-Methylcytosine in DNA (R04858, EC 2.1.1.37). Catalysed by DNA (cytosine-5)-methyltransferase 1: JVX98_13105, JVX98_13435, dcm (JVX98_27070), JVX98_28235.
3. S-Adenosyl-L-homocysteine => L-Homocysteine. S-Adenosyl-L-homocysteine + H2O <=> Adenosine + L-Homocysteine (R00192, EC 3.13.2.1). Catalysed by adenosylhomocysteinase: JVX98_22335.
4. L-Serine + L-Homocysteine => L-Cystathionine. Reaction R01290. No gene is listed for this step.

[Further reactions]
  N,N-Dimethylglycine => Sarcosine. N,N-Dimethylglycine + Tetrahydrofolate + Electron-transferring flavoprotein <=> Sarcosine + 5,10-Methylenetetrahydrofolate + Reduced electron-transferring flavoprotein (R01565, EC 1.5.8.4). Catalysed by dimethylglycine dehydrogenase: JVX98_08120, JVX98_26555.
  5-Methyltetrahydrofolate <=> Tetrahydrofolate. 5-Methyltetrahydrofolate + L-Homocysteine <=> Tetrahydrofolate + L-Methionine (R00946, EC 2.1.1.13). Catalysed by 5-methyltetrahydrofolate--homocysteine methyltransferase: JVX98_10775, bmt (JVX98_10920), metH (JVX98_24160).
  Tetrahydrofolate <=> 5,10-Methylenetetrahydrofolate. [Protein]-S8-aminomethyldihydrolipoyllysine + Tetrahydrofolate <=> Dihydrolipoylprotein + 5,10-Methylenetetrahydrofolate + Ammonia (R04125, EC 2.1.2.10). Catalysed by glycine cleavage system T protein (aminomethyltransferase): gcvT (JVX98_12350).
  5,10-Methylenetetrahydrofolate <=> Dihydrofolate. dUMP + 5,10-Methylenetetrahydrofolate <=> Dihydrofolate + dTMP (R02101, EC 2.1.1.45). Catalysed by thymidylate synthase: JVX98_09020.
  Dihydrofolate <=> Tetrahydrofolate. Tetrahydrofolate + NAD+ <=> Dihydrofolate + NADH + H+ (R00936, EC 1.5.1.3). Catalysed by dihydrofolate reductase: JVX98_09030.
  Dihydrofolate <=> Tetrahydrofolate. Tetrahydrofolate + NADP+ <=> Dihydrofolate + NADPH + H+ (R00939, EC 1.5.1.3). Catalysed by dihydrofolate reductase: JVX98_09030.
  5,10-Methylenetetrahydrofolate => 5-Methyltetrahydrofolate. 5-Methyltetrahydrofolate + NAD+ <=> 5,10-Methylenetetrahydrofolate + NADH + H+ (R07168, EC 1.5.1.54). Catalysed by methylenetetrahydrofolate reductase (NADH): metF (JVX98_08625), JVX98_10780.
  5,10-Methenyltetrahydrofolate => Folinic acid. Folinic acid <=> 5,10-Methenyltetrahydrofolate + H2O (R02300, EC 2.1.2.10). Catalysed by glycine cleavage system T protein (aminomethyltransferase): gcvT.
  Folinic acid => 5,10-Methenyltetrahydrofolate. ATP + Folinic acid + H+ <=> ADP + Orthophosphate + 5,10-Methenyltetrahydrofolate (R02301, EC 6.3.3.2). Catalysed by 5-formyltetrahydrofolate cyclo-ligase: JVX98_25420.
  5,10-Methenyltetrahydrofolate => Tetrahydrofolate. 5'-Phosphoribosylglycinamide + 5,10-Methenyltetrahydrofolate + H2O <=> 5'-Phosphoribosyl-N-formylglycinamide + Tetrahydrofolate (R04326, EC 2.1.2.2). Catalysed by phosphoribosylglycinamide formyltransferase 1: JVX98_16040.
  10-Formyltetrahydrofolate => Tetrahydrofolate. 10-Formyltetrahydrofolate + H2O <=> Formate + Tetrahydrofolate (R00944, EC 3.5.1.10). Catalysed by formyltetrahydrofolate deformylase: purU (JVX98_21805), purU (JVX98_24405).
  10-Formyltetrahydrofolate <=> Tetrahydrofolate. 10-Formyltetrahydrofolate + 5'-Phosphoribosylglycinamide <=> Tetrahydrofolate + 5'-Phosphoribosyl-N-formylglycinamide (R04325, EC 2.1.2.2). Catalysed by phosphoribosylglycinamide formyltransferase 1: JVX98_16040.
  10-Formyltetrahydrofolate <=> Tetrahydrofolate. 10-Formyltetrahydrofolate + 1-(5'-Phosphoribosyl)-5-amino-4-imidazolecarboxamide <=> Tetrahydrofolate + 1-(5'-Phosphoribosyl)-5-formamido-4-imidazolecarboxamide (R04560, EC 2.1.2.3). Catalysed by phosphoribosylaminoimidazolecarboxamide formyltransferase / IMP cyclohydrolase: purH (JVX98_22635).
  Folate => Tetrahydrofolate. Tetrahydrofolate + 2 NAD+ <=> Folate + 2 NADH + 2 H+ (R00937, EC 1.5.1.3). Catalysed by dihydrofolate reductase: JVX98_09030.
  Folate => Tetrahydrofolate. Tetrahydrofolate + 2 NADP+ <=> Folate + 2 NADPH + 2 H+ (R00940, EC 1.5.1.3). Catalysed by dihydrofolate reductase: JVX98_09030.
  Folate <=> Dihydrofolate. Dihydrofolate + NAD+ <=> Folate + NADH + H+ (R02235, EC 1.5.1.3). Catalysed by dihydrofolate reductase: JVX98_09030.
  Folate <=> Dihydrofolate. Dihydrofolate + NADP+ <=> Folate + NADPH + H+ (R02236, EC 1.5.1.3). Catalysed by dihydrofolate reductase: JVX98_09030.

[Other genes on the map]
  gcvP (JVX98_12340): aminomethyl-transferring glycine dehydrogenase [K00281; EC 1.4.4.2]
  lpdA (JVX98_14535): dihydrolipoyl dehydrogenase [K00382; EC 1.8.1.4]
  JVX98_23790: dihydrolipoyl dehydrogenase [K00382; EC 1.8.1.4]
  lpdA (JVX98_24415): dihydrolipoyl dehydrogenase [K00382; EC 1.8.1.4]
  gcvH (JVX98_12345): glycine cleavage system protein GcvH [K02437]

[Modules complete in this genome]
  Tetrahydrofolate biosynthesis, GTP => THF (M00126)
  C1-unit interconversion, prokaryotes (M00140)
  Betaine biosynthesis, choline => betaine (M00555)
  Glycine cleavage system (M00621)
